Pathway: Tryptophan metabolism - Limnohabitans sp. 63ED37-2
KEGG pathway lih00380
Organism: Limnohabitans sp. 63ED37-2 (Prokaryotes > Bacteria > Betaproteobacteria > Limnohabitans)
Derived from the reference map by orthology, which does not show that the pathway is active here.
Class: Metabolism > Amino acid metabolism

Reactions
- L-Tryptophan => L-Formylkynurenine. L-Tryptophan + Oxygen <=> L-Formylkynurenine (R00678, EC 1.13.11.11). Catalysed by tryptophan 2,3-dioxygenase: kynA (L63ED372_01900).
- L-Formylkynurenine => L-Kynurenine. L-Formylkynurenine + H2O <=> Formate + L-Kynurenine (R01959, EC 3.5.1.9). Catalysed by arylformamidase: kynB (L63ED372_01898).
- 3-Hydroxy-L-kynurenine => 3-Hydroxyanthranilate. 3-Hydroxy-L-kynurenine + H2O <=> 3-Hydroxyanthranilate + L-Alanine (R02668, EC 3.7.1.3). Catalysed by kynureninase: kynU (L63ED372_01899).
- Indole-3-acetaldehyde => Indole-3-acetate. Indole-3-acetaldehyde + NAD+ + H2O <=> Indole-3-acetate + NADH + H+ (R02678, EC 1.2.1.3). Catalysed by aldehyde dehydrogenase (NAD+): puuC_2 (L63ED372_02015).
- (Indol-3-yl)acetamide => Indole-3-acetate. (Indol-3-yl)acetamide + H2O <=> Indole-3-acetate + Ammonia (R03096, EC 3.5.1.4, 3.5.1.-). Catalysed by amidase: aam_1 (L63ED372_00089), aam_3 (L63ED372_00194), nylA (L63ED372_00859); indoleacetamide hydrolase: mdlY (L63ED372_02987).
- 3-Indoleacetonitrile => (Indol-3-yl)acetamide. (Indol-3-yl)acetamide <=> 3-Indoleacetonitrile + H2O (R04020, EC 4.2.1.84). Catalysed by nitrile hydratase subunit alpha: nhhA (L63ED372_00221); nitrile hydratase subunit beta: nthB (L63ED372_00222).
- L-Formylkynurenine => Formylanthranilate. L-Formylkynurenine + H2O <=> Formylanthranilate + L-Alanine (R03936, EC 3.7.1.3). Catalysed by kynureninase: kynU.
- Formylanthranilate => Anthranilate. Formylanthranilate + H2O <=> Formate + Anthranilate (R00988, EC 3.5.1.9). Catalysed by arylformamidase: kynB.
- L-Kynurenine => Anthranilate. L-Kynurenine + H2O <=> Anthranilate + L-Alanine (R00987, EC 3.7.1.3). Catalysed by kynureninase: kynU.
- 2-Oxoadipate => Glutaryl-CoA. 2-Oxoadipate + CoA + NAD+ <=> Glutaryl-CoA + CO2 + NADH + H+ (R01933, EC 1.2.1.-). Catalysed by dihydrolipoyl dehydrogenase: lpdA (L63ED372_01196), lpd (L63ED372_01242); 2-oxoglutarate dehydrogenase E2 component (dihydrolipoamide succinyltransferase): sucB (L63ED372_01241).
- Glutaryl-CoA => Crotonoyl-CoA. Glutaryl-CoA + Electron-transferring flavoprotein <=> Crotonoyl-CoA + Reduced electron-transferring flavoprotein + CO2 (R02488, EC 1.3.8.6). Catalysed by glutaryl-CoA dehydrogenase: mmgC_3 (L63ED372_00885).
- Crotonoyl-CoA => (S)-3-Hydroxybutanoyl-CoA. (S)-3-Hydroxybutanoyl-CoA <=> Crotonoyl-CoA + H2O (R03026, EC 4.2.1.17). Catalysed by 3-hydroxyacyl-CoA dehydrogenase / enoyl-CoA hydratase / 3-hydroxybutyryl-CoA epimerase: fadB_1 (L63ED372_00605).
- (S)-3-Hydroxybutanoyl-CoA => Acetoacetyl-CoA. (S)-3-Hydroxybutanoyl-CoA + NAD+ <=> Acetoacetyl-CoA + NADH + H+ (R01975, EC 1.1.1.35). Catalysed by 3-hydroxyacyl-CoA dehydrogenase / enoyl-CoA hydratase / 3-hydroxybutyryl-CoA epimerase: fadB_1.
- Acetoacetyl-CoA => Acetyl-CoA. 2 Acetyl-CoA <=> CoA + Acetoacetyl-CoA (R00238, EC 2.3.1.9). Catalysed by acetyl-CoA C-acetyltransferase: fadA_1 (L63ED372_00604), bktB_1 (L63ED372_00987), bktB_2 (L63ED372_01857), phbA (L63ED372_01993), thlA (L63ED372_03170).
- 5-Hydroxy-N-formylkynurenine => 5-Hydroxykynurenine. 5-Hydroxy-N-formylkynurenine + H2O <=> 5-Hydroxykynurenine + Formate (R04911, EC 3.5.1.9). Catalysed by arylformamidase: kynB.
- 5-Hydroxyindoleacetaldehyde => 5-Hydroxyindoleacetate. 5-Hydroxyindoleacetaldehyde + NAD+ + H2O <=> 5-Hydroxyindoleacetate + H+ + NADH (R04903, EC 1.2.1.3). Catalysed by aldehyde dehydrogenase (NAD+): puuC_2.
